# Protein homeostasis > proteolysis > metallopeptidase activities > M8-class metalloprotease (Leishmanolysin)

Organism: Anthoceros agrestis
Source: MapMan bin assignment (PLAZA 5.0)

Genes assigned to this bin (1):
- AagrBONN_evm.TU.Sc2ySwM_228.1369

Identifier: 19.4.5.2
Parent bin: Protein homeostasis > proteolysis > metallopeptidase activities
